Pathway: RNA degradation - Clostridium cellulovorans
KEGG pathway ccb03018
Organism: Clostridium cellulovorans (Prokaryotes > Bacteria > Clostridia > Clostridium)
Derived from the reference map by orthology, which does not show that the pathway is active here.
Class: Genetic Information Processing > Folding, sorting and degradation

Genes:
* Clocel_0730: enolase [K01689; EC 4.2.1.11]
* Clocel_1794: polyribonucleotide nucleotidyltransferase [K00962; EC 2.7.7.8]
* Clocel_0732: ribonuclease R [K12573; EC 3.1.13.1]
* Clocel_1351: DEAD/DEAH box helicase domain protein [K05592; EC 5.6.2.7]
* Clocel_2858: DEAD/DEAH box helicase domain protein [K05592; EC 5.6.2.7]
* Clocel_1024: DEAD/DEAH box helicase domain protein [K05592; EC 5.6.2.7]
* Clocel_0571: DEAD/DEAH box helicase domain protein [K05592; EC 5.6.2.7]
* Clocel_3596: helicase domain protein [K03654; EC 5.6.2.4]
* Clocel_1561: ATP-dependent DNA helicase RecQ [K03654; EC 5.6.2.4]
* Clocel_3073: transcription termination factor Rho [K03628]
* Clocel_2061: metal dependent phosphohydrolase [K18682; EC 3.1.-.-]
* Clocel_1835: RNA-metabolising metallo-beta-lactamase [K12574; EC 3.1.-.-]
* Clocel_0388: 6-phosphofructokinase [K00850; EC 2.7.1.11]
* Clocel_1416: chaperone protein DnaK [K04043]
* Clocel_2965: chaperonin GroEL [K04077; EC 5.6.1.7]
* Clocel_2035: RNA chaperone Hfq [K03666]
* Clocel_2862: Polyphosphate kinase [K00937; EC 2.7.4.1]
* Clocel_0114: polynucleotide adenylyltransferase/metal dependent phosphohydrolase [K00970; EC 2.7.7.19]
